Chondroitin sulfate biosynthesis in Echeneis naucrates

Class: Glycan metabolism. Proteins placed by automatic annotation (unreviewed entries).

Member: protein xylosyltransferase (EC 2.4.2.26). Genes: xylt1 (A0A665T0B8), LOC115047023 (A0A665T0R8), LOC115046960 (A0A665T2M4), xylt2 (A0A665V5G2)
  L-seryl-[protein] + UDP-alpha-D-xylose = 3-O-(beta-D-xylosyl)-L-seryl-[protein] + UDP + H(+) [RHEA:50192]
